EMBL GEMs Nitratireductor aquibiodomus NL21 JCM 21793: genome-scale metabolic model of Nitratireductor aquibiodomus NL21 JCM 21793
Built automatically with CarveMe from the RefSeq genome (Machado et al. 2018, PMID 30192979).

The model has 1552 reactions, 1137 metabolites and 694 genes. Metabolites by compartment: cytosol 805, periplasm 180, extracellular space 152.
The model file names no subsystems; reactions are grouped by the subsystem or pathway that their identifiers have in BiGG, VMH, KEGG or MetaCyc, so a group may be only a fragment of its pathway.

Subsystems (reactions, genes):
- Exchange and demand reactions: 153, 0
- Transport, Inner Membrane: 115, 77
- Cell Envelope Biosynthesis: 108, 32
- Glycerophospholipid metabolism: 100, 15
- Alternate Carbon Metabolism: 97, 70
- Cofactor and Prosthetic Group Biosynthesis: 96, 68
- Nucleotide Salvage Pathway: 79, 55
- Transport, Outer Membrane Porin: 71, 3
- Transport: 54, 59
- Membrane Lipid Metabolism: 54, 28
- Arginine and proline metabolism: 36, 30
- Inorganic Ion Transport and Metabolism: 35, 27
- Murein Recycling: 28, 23
- Transport, extracellular: 26, 17
- Purine and Pyrimidine Biosynthesis: 24, 22
- Reactions with no subsystem: 24, 15
- Tyrosine, Tryptophan, and Phenylalanine Metabolism: 19, 21
- PHAs Metabolism: 18, 2
- Valine, leucine, and isoleucine metabolism: 17, 16
- Lysine metabolism: 16, 11
- Methionine Metabolism: 16, 11
- Histidine metabolism: 16, 15
- Glycolysis / Gluconeogenesis: 15, 16
- Folate Metabolism: 14, 12
- Transport, Outer Membrane: 13, 2
- Amino acids and related molecules: 13, 11
- Threonine and Lysine Metabolism: 13, 15
- Oxidative Phosphorylation: 12, 16
- Pentose phosphate pathway: 11, 8
- Lipopolysaccharide Biosynthesis / Recycling: 11, 9
- Murein Biosynthesis: 11, 4
- Nitrogen metabolism: 9, 5
- Cysteine Metabolism: 9, 14
- Carbohydrates and related molecules: 9, 4
- Membrane Metabolism: 9, 0
- Glycine and Serine Metabolism: 9, 9
- 4 hydroxyphenylacetate catabolism: 7, 5
- Tyrosine metabolism: 7, 6
- Citric Acid Cycle: 7, 4
- Vitamins and Cofactor Biosynthesis: 7, 5
- Aromatic Compound degradation: 7, 2
- Pyruvate metabolism: 6, 5
- Aromatic Compounds Degradation, B Ketoadipate pathway: 5, 3
- Lipids: 5, 1
- Alanine and Aspartate Metabolism: 5, 10
- Methylglyoxal Metabolism: 5, 5
- Valine, leucine and isoleucine degradation: 4, 3
- Phosphate and sulfur: 4, 1
- Glycine, serine, alanine, and threonine metabolism: 4, 5
- Anaplerotic Reactions: 4, 5
- NAD Metabolism: 4, 2
- Butanoate metabolism: 3, 2
- Lysine biosynthesis: 3, 2
- TCA cycle: 3, 3
- Glycerolipid metabolism: 3, 6
- Sulfur metabolism: 3, 1
- Glycine, serine and threonine metabolism: 3, 4
- Pyrimidine catabolism: 3, 2
- Fatty Acid Metabolism: 3, 0
- Energy Metabolism: 3, 1
- Putative Transporters: 3, 0
- Glutamate metabolism: 3, 6
- Phenylalanine metabolism: 3, 1
- Nucleotides and nucleic acids: 3, 4
- Aromatic Acid Breakdown: 2, 1
- Fatty Acid Degradation: 2, 2
- Propanoate metabolism: 2, 3
- Amino Acid Metabolism: 2, 3
- ATP-driven transport: 2, 6
- Other Amino Acid Metabolism: 2, 2
- Nucleotide Metabolism: 2, 2
- Purine metabolism: 2, 1
- Fructose and mannose metabolism: 2, 1
- Central Metabolism: 2, 3
- Glyoxylate and dicarboxylate metabolism: 2, 3
- Glyoxylate Metabolism: 2, 2
- Biomass and maintenance functions: 2, 1
- Gluconeogenesis: 2, 2
- Respiration: 2, 1
- Pentose and glucuronate interconversions: 2, 0
- Glycogen and sucrose metabolism: 2, 1
- Benzoate degradation: 1, 2
- Urea cycle and metabolism of amino groups: 1, 1
- Aminosugars metabolism: 1, 0
- Carbohydrate Metabolism: 1, 0
- Coenzymes and prosthetic groups: 1, 1
- Purine metabolism (De novo): 1, 2
- IMP Biosynthesis: 1, 2
- Stickland Reaction: 1, 1
- Redox Metabolism: 1, 2
- Phenylalanine, tyrosine and tryptophan biosynthesis: 1, 0
- Alternate Carbon and Nitrogen source, Amines and Polyamines Metabolism: 1, 2
- Folate biosynthesis: 1, 2
- Phenylacetyl-CoA pathway: 1, 3
- Fatty acid activation: 1, 1
- Fatty acid synthesis: 1, 0
- Membrane bioenergetics: 1, 0
- Glycolysis: 1, 0
- One carbon pool by folate: 1, 0
- Calvin cycle/Pentose phosphate pathway: 1, 0
- Terpenoid backbone biosynthesis: 1, 1
- Channel-type facilitator: 1, 4
- Laminarine Metabolism: 1, 1
- Starch and sucrose metabolism: 1, 1
- Polyprenyl Metabolism: 1, 1
- Inositol phosphate metabolism: 1, 1
- 1 2 Propanediol Catabolism: 1, 1
- Inositol Metabolism: 1, 1
- Nicotinate and nicotinamide metabolism: 1, 1
- Other: 1, 0
- Vitamin B6 metabolism: 1, 1
- Raffinose Metabolism: 1, 0
- PEP-dependent transporter: 1, 0
- Oxidoreduction of electron transfer metabolites: 1, 1
- SUCC transport: 1, 1
- Cofactor and Prosthetic Group Metabolism: 1, 3
- Tryptophan metabolism: 1, 3
- UREA CYCLE: 1, 0
- Aromatic Compounds Degradation, Toluene Pathway: 1, 0

Biomass reaction Biomass reaction: 0.000215957 10-Formyltetrahydrofolate + 0.497466 L-Alanine + 0.000215957 S-Adenosyl-L-methionine + 0.286451 L-Arginine + 0.233442 L-Asparagine + 0.233442 L-Aspartate + 52.4155 ATP + 0.00504062 Calcium + 0.00504062 Chloride + 0.000557809 Coenzyme A + 9.68419e-05 Co2+ + 0.129292 CTP + 0.000686609 Cu2+ + 0.0886878 L-Cysteine + 0.0253397 DATP + 0.0261638 DCTP + 0.0261638 DGTP + 0.0253397 DTTP + 0.000215957 Flavin adenine dinucleotide oxidized + 0.00650293 Fe2+ + 0.00756142 Fe3+ + 0.254849 L-Glutamine + 0.254849 L-Glutamate + 0.59329 Glycine + 0.208303 GTP + 47.0666 H2O + 0.0917461 L-Histidine + 0.281354 L-Isoleucine + 0.189029 Potassium + 0.436303 L-Leucine + 0.332324 L-Lysine + 0.148832 L-Methionine + 0.00840103 Magnesium + 0.000215957 5,10-Methylenetetrahydrofolate + 0.000669178 Mn2+ + 9.68419e-05 Menaquinol 8 + 0.00177318 Nicotinamide adenine dinucleotide + 0.000432883 Nicotinamide adenine dinucleotide phosphate + 0.179414 L-Phenylalanine + 0.214074 L-Proline + 0.000215957 Pyridoxal 5'-phosphate + 0.000215957 Riboflavin + 0.208977 L-Serine + 0.004201 Sulfate + 0.000215957 5,6,7,8-Tetrahydrofolate + 0.000215957 Thiamine diphosphate + 0.245675 L-Threonine + 0.0550478 L-Tryptophan + 0.133541 L-Tyrosine + 0.0968419 Undecaprenyl-diphospho-N-acetylmuramoyl-(N-acetylglucosamine)-L-ala-D-glu-meso-2,6-diaminopimeloyl-D-ala-D-ala + 0.139553 UTP + 0.409798 L-Valine + 0.000330231 Zinc => 52.2462 ADP + 52.2462 H+ + 52.242 Phosphate + 0.749462 Diphosphate